A KEGG organism pathway
Organism: Globicephala melas (long-finned pilot whale) (Eukaryotes > Animals > Mammals > Artiodactyla)
Genes are placed on KEGG's reference pathway by orthology. The organism may not use every step.

## Interactions and regulation (reference wiring, genes placed by orthology)
  Key: -> activation, -| inhibition, => induced expression, =| repressed expression, --- binding, -+- dissociation, ..> indirect effect, -/- lost interaction, ... state change.
  Acetylcholine -> CHRM1 group (CHRM1, CHRM2, CHRM3, CHRM4, CHRM5)
  L-Adrenaline/L-Noradrenaline -> ADRA1A group (ADRA1A, ADRA1B, ADRA1D, ADRA2A, ADRA2B, ADRA2C, ADRB1, ADRB2, ADRB3)
  Dopamine -> DRD1 group (DRD1, DRD2, DRD3, DRD4, DRD5)
  GHRL -> GHSR
  KISS1 -> KISS1R
  POMC -> MC2R/MC3R/MC4R
  PRSS2 group (PRSS2, F2, PLG, GZMA, 115851935 [PRSS1_2_3], 115852172 [CTSG], 115852173 [CTSG]) -> F2R group (F2R, F2RL1, F2RL2, F2RL3)
  UTS2 -> UTS2R
  AVP -> AVPR1A/AVPR1B/AVPR2
  Anandamide/2-Arachidonoylglycerol -> CNR1/CNR2
  2-Acetyl-1-alkyl-sn-glycero-3-phosphocholine -> PTAFR
  CRH/UCN -> CRHR2
  Calcitonin -> CALCR/CALCRL
  LYPD6/LYNX1 -> CHRNA1 group (CHRNA1, CHRNA2, CHRNA3, CHRNA4, CHRNA5, CHRNA6, CHRNA7, CHRNA9, CHRNB1, CHRNB2, CHRNB3, CHRNB4, CHRND, CHRNE, CHRNG, 115850578 [CHRNB1])
  N-Acetylaspartylglutamate -> GRIN1 group (GRIN1, GRIN2A, GRIN2B, GRIN2C, GRIN2D, GRIN3A, GRIN3B)
  4-Aminobutanoate -> GABRA1 group (GABRA1, GABRA6, GABRA3, GABRA5, GABRA2, GABRA4, GABRB2, GABRB3, GABRB1, GABRD, GABRE, GABRG2, GABRG3, GABRG1, GABRP, GABRR1, GABRR2, GABRR3, GABRQ)
  Acetylcholine -> CHRNA1 group
  Serotonin -> HTR1A group (HTR1A, HTR1E, HTR1B, HTR1F, HTR1D, HTR2C, HTR2B, HTR2A, HTR5A, HTR6, HTR7)
  Histamine -> HRH1/HRH2/HRH3
  MLN -> MLNR
  NPVF -> NPFFR2
  PRLH -> PRLHR
  GNRH1/115847548 [GNRH] -> GNRHR
  TRH -> TRHR
  GIP -> GIPR
  GCG -> GCGR
  GCG -> GLP1R/GLP2R
  ATP/UTP/ADP -> P2RX2 group (P2RX2, P2RX3, P2RX4, P2RX5, P2RX7, P2RX6)
  L-Glutamate -> GRIA1 group (GRIA1, GRIA2, GRIA3, GRIA4, GRIK1, GRIK2, GRIK3, GRIK4, GRIK5, GRID2, GRIN1, GRIN2A, GRIN2B, GRIN2C, GRIN2D, GRIN3A, GRIN3B, 115862376 [GRIK5])
  L-Aspartate -> GRIA1 group
  L-Cysteate -> GRIA1 group
  L-Homocysteic acid -> GRIA1 group
  APELA -> APLNR
  AGT -> AGTR1/AGTR2
  APLN -> APLNR
  NPY -> NPY1R group (NPY1R, NPY5R, GPR83, 115847622 [NPY4R], 115859995 [NPY6R])
  NPB -> NPBWR1/NPBWR2/132596375 [NPBWR2]
  FSHB/CGA -> FSHR
  LHB/CGA -> LHCGR
  TSHB/CGA -> TSHR
  GPHA2/GPHB5 -> TSHR
  Melatonin -> GPR50
  1-Acyl-sn-glycerol 3-phosphate -> LPAR4 group (LPAR4, LPAR1, LPAR2, LPAR3)
  GHRH -> GHRHR
  PTH2 -> PTH1R/PTH2R
  ADCYAP1 -> ADCYAP1R1
  Glycine -> GLRA1/GLRA3/GLRB
  beta-Alanine -> GLRA1/GLRA3/GLRB
  Taurine -> GLRA1/GLRA3/GLRB
  N-Arachidonyldopamine -> TRPV1
  GRP -> NMBR/GRPR
  C3 -> C3AR1
  Bombesin -> NMBR/GRPR
  NTS -> NTSR1
  POMC/PDYN -> OPRD1 group (OPRD1, OPRK1, OPRM1, OPRL1)
  Morphine -> OPRD1 group
  Endomorphin-1/Endomorphin-2 -> OPRD1 group
  Prostaglandin D2 -> PTGDR
  Prostaglandin E2 -> PTGER1 group (PTGER1, PTGER2, PTGER3, PTGER4)
  Sphingosine 1-phosphate/Sphinganine 1-phosphate -> S1PR1 group (S1PR1, S1PR2, S1PR4, S1PR5)
  Leukotriene B4 -> LTB4R2
  SCT -> SCTR
  VIP -> VIPR1
  N-Oleoyldopamine -> TRPV1
  Anandamide -> TRPV1
  Porphyrin -> TSPO/TSPO2
  Palmitoylethanolamide -> TRPV1
  C5 -> C5AR1
  CCK -> CCKAR/CCKBR
  OXT -> OXTR
  SST -> SSTR2 group (SSTR2, SSTR3, SSTR4, SSTR5)
  HCRT -> HCRTR1/HCRTR2
  Prostaglandin F2alpha -> PTGFR
  Prostaglandin I2 -> PTGIR
  Thromboxane A2 -> TBXA2R
  AGT -> MAS1
  INSL5/115863937 [RLN1_2] -> RXFP1/RXFP3
  L-Glutamate/L-Aspartate/L-Cysteate -> GRM1 group (GRM1, GRM2, GRM3, GRM4, GRM5, GRM6, GRM7, GRM8)
  115845417 [GH] -> GHR
  Cortisol -> NR3C1
  Triiodothyronine/Thyroxine -> THRB
  EDN1 -> EDNRA
  GAL -> GALR1
  SPX -> GALR1
  TAC1/TAC4 -> TACR1
  TAC1 -> TACR2
  Adenosine -> ADORA1 group (ADORA1, ADORA2A, ADORA2B, ADORA3)
  ATP/UTP/ADP -> P2RY2 group (P2RY2, P2RY1, P2RY4, LPAR6, LPAR4, GPR35, P2RY8, P2RY13, 115865176 [P2RY11])
  Leukotriene C4/Leukotriene D4/Leukotriene E4 -> CYSLTR2
  4-Aminobutanoate -> GABBR2/GABBR1/GPR156
  LEP -> LEPR
  PRL -> PRLR
  Progesterone -> PGRMC1/PGRMC2
  Progesterone -> PGRMC1/PGRMC2

## Genes
  PRSS2 (115851779): trypsin [K01312; EC 3.4.21.4]
  115851935: trypsin [K01312; EC 3.4.21.4]
  F2 (115857488): (RefSeq) prothrombin [K01313; EC 3.4.21.5]
  PLG (115851163): plasminogen [K01315; EC 3.4.21.7]
  115852172: cathepsin G-like [K01319; EC 3.4.21.20]
  115852173: cathepsin G-like [K01319; EC 3.4.21.20]
  GZMA (115845356): granzyme A [K01352; EC 3.4.21.78]
  F2R (115846881): coagulation factor II (thrombin) receptor [K03914]
  BDKRB1 (115867265): bradykinin receptor B1 [K03915]
  BDKRB2 (115867267): bradykinin receptor B2 [K03916]
  C3 (115865106): (RefSeq) complement C3 [K03990]
  C5 (115854525): complement component 5 [K03994]
  C3AR1 (115840997): C3a anaphylatoxin chemotactic receptor [K04009]
  C5AR1 (115862243): C5a anaphylatoxin chemotactic receptor 1 [K04010]
  CHRM1 (115840366): muscarinic acetylcholine receptor M1 [K04129]
  CHRM2 (115851719): muscarinic acetylcholine receptor M2 [K04130]
  CHRM3 (115845728): muscarinic acetylcholine receptor M3 [K04131]
  CHRM4 (115857493): muscarinic acetylcholine receptor M4 [K04132]
  CHRM5 (115845898): muscarinic acetylcholine receptor M5 [K04133]
  ADRA1A (115864922): adrenergic receptor alpha-1A [K04135]
  ADRA1B (115844290): adrenergic receptor alpha-1B [K04136]
  ADRA1D (115847571): adrenergic receptor alpha-1D [K04137]
  ADRA2A (115844943): adrenergic receptor alpha-2A [K04138]
  ADRA2B (115843167): adrenergic receptor alpha-2B [K04139]
  ADRA2C (115863759): adrenergic receptor alpha-2C [K04140]
  ADRB1 (115844945): adrenergic receptor beta-1 [K04141]
  ADRB2 (115847475): adrenergic receptor beta-2 [K04142]
  ADRB3 (115867790): adrenergic receptor beta-3 [K04143]
  DRD1 (115838724): dopamine receptor D1 [K04144]
  DRD2 (115842383): dopamine receptor D2 [K04145]
  DRD3 (115842176): dopamine receptor D3 [K04146]
  DRD4 (115849561): dopamine receptor D4 [K04147]
  HRH1 (115844105): histamine receptor H1 [K04149]
  HRH2 (115838740): histamine receptor H2 [K04150]
  HRH3 (115844519): histamine receptor H3 [K04151]
  HTR1A (115845048): 5-hydroxytryptamine receptor 1 [K04153]
  HTR1E (115854711): 5-hydroxytryptamine receptor 1 [K04153]
  HTR1B (115854778): 5-hydroxytryptamine receptor 1 [K04153]
  HTR1F (115855693): 5-hydroxytryptamine receptor 1 [K04153]
  HTR1D (115862989): 5-hydroxytryptamine receptor 1 [K04153]
  HTR2C (115841615): 5-hydroxytryptamine receptor 2 [K04157]
  HTR2B (115863491): 5-hydroxytryptamine receptor 2 [K04157]
  HTR2A (115866624): 5-hydroxytryptamine receptor 2 [K04157]
  HTR5A (115851616): 5-hydroxytryptamine receptor 5 [K04161]
  HTR6 (115863494): 5-hydroxytryptamine receptor 6 [K04162]
  HTR7 (115857770): 5-hydroxytryptamine receptor 7 [K04163]
  AGTR1 (115862122): (RefSeq) type-1 angiotensin II receptor [K04166]
  AGTR2 (115847652): angiotensin II receptor type 2 [K04167]
  NMBR (115851540): neuromedin B receptor [K04168]
  GRPR (115847915): gastrin-releasing peptide receptor [K04169]
  APLNR (115857444): apelin receptor [K04174]
  CCKAR (115839924): cholecystokinin A receptor [K04194]
  CCKBR (115839505): cholecystokinin B receptor [K04195]
  EDNRA (115864461): endothelin receptor type A [K04197]
  MC2R (115841993): melanocortin 2 receptor [K04200]
  MC3R (115843193): melanocortin 3 receptor [K04201]
  MC4R (115859380): melanocortin 4 receptor [K04202]
  NPY1R (115858187): neuropeptide Y receptor type 1 [K04204]
  115847622: neuropeptide Y receptor type 4 [K04206]
  NPY5R (115858186): neuropeptide Y receptor type 5 [K04207]
  115859995: neuropeptide Y receptor type 6 [K04208]
  GPR83 (115867474): G protein-coupled receptor 83 [K04210]
  NTSR1 (115844523): neurotensin receptor 1 [K04211]
  OPRD1 (115857971): delta-type opioid receptor [K04213]
  OPRK1 (115855068): kappa-type opioid receptor [K04214]
  OPRM1 (115851314): mu-type opioid receptor [K04215]
  OPRL1 (115844427): nociceptin receptor [K04216]
  SSTR2 (115842778): somatostatin receptor 2 [K04218]
  SSTR3 (115852839): somatostatin receptor 3 [K04219]
  SSTR4 (115861643): somatostatin receptor 4 [K04220]
  SSTR5 (115861631): somatostatin receptor 5 [K04221]
  TACR1 (115864153): tachykinin receptor 1 [K04222]
  TACR2 (115856317): tachykinin receptor 2 [K04223]
  AVPR1A (115858735): arginine vasopressin receptor 1A [K04226]
  AVPR1B (115861870): arginine vasopressin receptor 1B [K04227]
  AVPR2 (115849318): arginine vasopressin receptor 2 [K04228]
  OXTR (115844081): oxytocin receptor [K04229]
  GALR1 (115859351): galanin receptor 1 [K04230]
  F2RL1 (115846891): coagulation factor II (thrombin) receptor-like 1 [K04234]
  F2RL2 (115846875): coagulation factor II (thrombin) receptor-like 2 [K04235]
  F2RL3 (115865421): coagulation factor II (thrombin) receptor-like 3 [K04236]
  HCRTR1 (115861117): hypocretin (orexin) receptor 1 [K04238]
  HCRTR2 (115844149): hypocretin (orexin) receptor 2 [K04239]
  UTS2R (115845473): urotensin 2 receptor [K04241]
  FSHR (115854022): follicle stimulating hormone receptor [K04247]
  LHCGR (115854023): lutropin-choriogonadotropic hormone receptor [K04248]
  TSHR (115848202): thyrotropin receptor [K04249]
  PTGER1 (115865246): prostaglandin E receptor 1 [K04258]
  PTGER2 (115852290): prostaglandin E receptor 2 [K04259]
  PTGER3 (115858264): prostaglandin E receptor 3 [K04260]
  PTGER4 (115866507): prostaglandin E receptor 4 [K04261]
  PTGFR (115858296): prostaglandin F receptor [K04262]
  PTGIR (115862263): prostacyclin receptor [K04263]
  TBXA2R (115846723): thromboxane A2 receptor [K04264]
  ADORA1 (115861705): adenosine receptor A1 [K04265]
  ADORA2A (115841878): adenosine receptor A2a [K04266]
  ADORA2B (115855787): adenosine receptor A2b [K04267]
  ADORA3 (115859734): adenosine receptor A3 [K04268]
  P2RY2 (115841821): P2Y purinoceptor 2 [K04269]
  P2RY1 (115846134): P2Y purinoceptor 1 [K04270]
  P2RY4 (115849370): P2Y purinoceptor 4 [K04271]
  LPAR6 (115866630): lysophosphatidic acid receptor 6 [K04273]
  LPAR4 (115848729): lysophosphatidic acid receptor 4 [K04275]
  GPR35 (115850271): C-X-C chemokine receptor type 8 [K04276]
  CNR1 (115854833): cannabinoid receptor 1 [K04277]
  CNR2 (115862764): cannabinoid receptor 2 [K04278]
  PTAFR (115861592): platelet-activating factor receptor [K04279]
  GNRHR (115865686): gonadotropin-releasing hormone receptor [K04280]
  TRHR (115856667): thyrotropin-releasing hormone receptor [K04282]
  GHSR (115856879): growth hormone secretagogue receptor [K04284]
  GPR50 (115847287): G protein-coupled receptor 50 [K04287]
  S1PR1 (115859647): sphingosine 1-phosphate receptor 1 [K04288]
  LPAR1 (115854594): lysophosphatidic acid receptor 1 [K04289]
  LPAR2 (115865326): lysophosphatidic acid receptor 2 [K04291]
  S1PR2 (115865180): sphingosine 1-phosphate receptor 2 [K04292]
  S1PR4 (115846647): sphingosine 1-phosphate receptor 4 [K04293]
  LPAR3 (115858313): lysophosphatidic acid receptor 3 [K04294]
  S1PR5 (115865192): sphingosine 1-phosphate receptor 5 [K04295]
  LTB4R2 (115852162): leukotriene B4 receptor 2 [K04297]
  MAS1 (115851165): proto-oncogene Mas [K04303]
  RXFP1 (115858140): relaxin family peptide receptor 1 [K04306]
  PRLHR (115843414): prolactin releasing hormone receptor [K04314]
  MCHR1 (115852762): melanin-concentrating hormone receptor 1 [K04320]
  CYSLTR2 (115866636): cysteinyl leukotriene receptor 2 [K04323]
  PTGDR (115852289): prostaglandin D2 receptor [K04332]
  CALCR (115853696): calcitonin receptor [K04576]
  CALCRL (115849136): calcitonin receptor-like [K04577]
  CRHR2 (115853799): corticotropin releasing hormone receptor 2 [K04579]
  GIPR (115862550): gastric inhibitory polypeptide receptor [K04580]
  GLP1R (115860733): glucagon-like peptide 1 receptor [K04581]
  GLP2R (115855823): glucagon-like peptide 2 receptor [K04582]
  GCGR (115845367): glucagon receptor [K04583]
  GHRHR (115853527): growth hormone releasing hormone receptor [K04584]
  PTH1R (115846541): parathyroid hormone receptor 1 [K04585]
  PTH2R (115851380): parathyroid hormone receptor 2 [K04586]
  ADCYAP1R1 (115853802): pituitary adenylate cyclase-activating polypeptide type I receptor [K04587]
  SCTR (115848740): secretin receptor [K04588]
  VIPR1 (115838952): vasoactive intestinal peptide receptor 1 [K04589]
  GRM1 (115851356): metabotropic glutamate receptor 1 [K04603]
  GRM5 (115841683): metabotropic glutamate receptor 5 [K04604]
  GRM2 (115858918): metabotropic glutamate receptor 2 [K04605]
  GRM3 (115853573): metabotropic glutamate receptor 3 [K04606]
  GRM4 (115860869): metabotropic glutamate receptor 4 [K04607]
  GRM6 (115846248): metabotropic glutamate receptor 6 [K04608]
  GRM7 (115844072): metabotropic glutamate receptor 7 [K04609]
  GRM8 (115851920): metabotropic glutamate receptor 8 [K04610]
  GABBR2 (115838681): gamma-aminobutyric acid type B receptor [K04615]
  GABBR1 (115848804): gamma-aminobutyric acid type B receptor [K04615]
  GPR156 (115853893): gamma-aminobutyric acid type B receptor-like [K04617]
  CHRNA1 (115849911): nicotinic acetylcholine receptor alpha-1 [K04803]
  CHRNA2 (115864924): nicotinic acetylcholine receptor alpha-2 [K04804]
  CHRNA3 (115862747): nicotinic acetylcholine receptor alpha-3 [K04805]
  CHRNA4 (115844481): nicotinic acetylcholine receptor alpha-4 [K04806]
  CHRNA5 (115862749): nicotinic acetylcholine receptor alpha-5 [K04807]
  CHRNA6 (115840915): nicotinic acetylcholine receptor alpha-6 [K04808]
  CHRNA7 (115862733): nicotinic acetylcholine receptor alpha-7 [K04809]
  CHRNA9 (115865967): nicotinic acetylcholine receptor alpha-9 [K04810]
  115850578: nicotinic acetylcholine receptor beta-1 [K04812]
  CHRNB1 (115856162): nicotinic acetylcholine receptor beta-1 [K04812]
  CHRNB2 (115844748): nicotinic acetylcholine receptor beta-2 [K04813]
  CHRNB3 (115867826): nicotinic acetylcholine receptor beta-3 [K04814]
  CHRNB4 (115862934): nicotinic acetylcholine receptor beta-4 [K04815]
  CHRND (115859250): nicotinic acetylcholine receptor delta [K04816]
  CHRNE (115856132): nicotinic acetylcholine receptor epsilon [K04817]
  CHRNG (115858288): nicotinic acetylcholine receptor gamma [K04818]
  MCHR2 (115867000): melanin-concentrating hormone receptor 2 [K05054]
  LEPR (115858230): leptin receptor [K05062]
  GHR (115866494): growth hormone receptor [K05080]
  PRLR (115845608): prolactin receptor [K05081]
  GABRA1 (115844263): gamma-aminobutyric acid receptor subunit alpha [K05175]
  GABRA6 (115844269): gamma-aminobutyric acid receptor subunit alpha [K05175]
  GABRA3 (115847286): gamma-aminobutyric acid receptor subunit alpha [K05175]
  GABRA5 (115861952): gamma-aminobutyric acid receptor subunit alpha [K05175]
  GABRA2 (115865727): gamma-aminobutyric acid receptor subunit alpha [K05175]
  GABRA4 (115865728): gamma-aminobutyric acid receptor subunit alpha [K05175]
  GABRB2 (115844287): gamma-aminobutyric acid receptor subunit beta [K05181]
  GABRB3 (115861901): gamma-aminobutyric acid receptor subunit beta [K05181]
  GABRB1 (115865604): gamma-aminobutyric acid receptor subunit beta [K05181]
  GABRD (115858239): gamma-aminobutyric acid receptor subunit delta [K05184]
  GABRE (115847292): gamma-aminobutyric acid receptor subunit epsilon [K05185]
  GABRG2 (115844275): gamma-aminobutyric acid receptor subunit gamma [K05186]
  GABRG3 (115861902): gamma-aminobutyric acid receptor subunit gamma [K05186]
  GABRG1 (115865601): gamma-aminobutyric acid receptor subunit gamma [K05186]
  GABRP (115838731): gamma-aminobutyric acid receptor subunit pi [K05189]
  GABRR1 (115854844): gamma-aminobutyric acid receptor subunit rho [K05190]
  GABRR2 (115854845): gamma-aminobutyric acid receptor subunit rho [K05190]
  GABRR3 (115855673): gamma-aminobutyric acid receptor subunit rho [K05190]
  GABRQ (115847300): gamma-aminobutyric acid receptor subunit theta [K05192]
  GLRA1 (115840747): (RefSeq) glycine receptor subunit alpha-1 [K05193]
  GLRA3 (115865011): glycine receptor alpha-3 [K05195]
  GLRB (115858147): (RefSeq) glycine receptor subunit beta isoform X1 [K05196]
  GRIA1 (115840796): glutamate receptor 1 [K05197]
  GRIA2 (115858145): glutamate receptor 2 [K05198]
  GRIA3 (115846296): glutamate receptor 3 [K05199]
  GRIA4 (115841684): glutamate receptor 4 [K05200]
  GRIK1 (115865896): glutamate receptor, ionotropic kainate 1 [K05201]
  GRIK2 (115866995): glutamate receptor, ionotropic kainate 2 [K05202]
  GRIK3 (115859749): glutamate receptor, ionotropic kainate 3 [K05203]
  GRIK4 (115843471): glutamate receptor, ionotropic kainate 4 [K05204]
  115862376: glutamate receptor, ionotropic kainate 5 [K05205]
  GRIK5 (132593892): glutamate receptor, ionotropic kainate 5 [K05205]
  GRID2 (115858087): glutamate receptor delta-2 subunit [K05207]
  GRIN1 (115842868): glutamate receptor ionotropic, NMDA 1 [K05208]
  GRIN2A (115867575): glutamate receptor ionotropic, NMDA 2A [K05209]
  GRIN2B (115844340): glutamate receptor ionotropic, NMDA 2B [K05210]
  GRIN2C (115842594): glutamate receptor ionotropic, NMDA 2C [K05211]
  GRIN2D (115862224): glutamate receptor ionotropic, NMDA 2D [K05212]
  GRIN3A (115838710): glutamate receptor ionotropic, NMDA 3A [K05213]
  GRIN3B (115846637): glutamate receptor ionotropic, NMDA 3B [K05214]
  P2RX2 (115855138): P2X purinoceptor 2 [K05216]
  P2RX3 (115857443): P2X purinoceptor 3 [K05217]
  P2RX4 (115855260): P2X purinoceptor 4 [K05218]
  P2RX5 (115855948): P2X purinoceptor 5 [K05219]
  P2RX7 (115855264): P2X purinoceptor 7 [K05220]
  P2RX6 (115841929): P2X purinoceptor 6 [K05221]
  TRPV1 (115855956): transient receptor potential cation channel subfamily V member 1 [K05222]
  GRP (115859210): gastrin-releasing peptide [K05224]
  APLN (115846280): apelin [K05225]
  CCK (115846921): cholecystokinin [K05226]
  POMC (115854014): proopiomelanocortin [K05228]
  NPY (115853734): neuropeptide Y [K05232]
  NTS (115852551): neurotensin [K05235]
  SST (115855617): somatostatin [K05237]
  TAC1 (115853508): tachykinin 1 [K05239]
  TAC3 (115858575): tachykinin 3 [K05240]
  TAC4 (115843619): tachykinin 4 [K05241]
  AVP (115847559): arginine vasopressin [K05242]
  OXT (115847549): oxytocin-neurophysin 1 [K05243]
  GAL (115840426): galanin [K05244]
  HCRT (115843607): hypocretin (orexin) neuropeptide [K05246]
  UTS2 (115865160): urotensin 2 [K05248]
  FSHB (115857604): follitropin subunit beta [K05250]
  TSHB (115859788): thyrotropin subunit beta [K05251]
  115847548: gonadotropin-releasing hormone [K05252]
  GNRH1 (115864989): gonadotropin-releasing hormone [K05252]
  TRH (115844096): thyrotropin-releasing hormone [K05253]
  GHRL (132598167): ghrelin [K05254]
  CRH (115855061): corticotropin-releasing hormone [K05256]
  GIP (115843811): gastric inhibitory polypeptide [K05258]
  GCG (115851103): glucagon [K05259]
  GHRH (115839210): growth hormone-releasing hormone [K05260]
  ADCYAP1 (115845041): pituitary adenylate cyclase-activating polypeptide [K05262]
  SCT (132597644): secretin [K05263]
  VIP (115851168): vasoactive intestinal peptide [K05264]
  MLN (115860583): motilin [K05265]
  MLNR (115866642): motilin receptor [K05266]
  NPB (115845350): preproneuropeptide B [K05267]
  NPBWR1 (115855028): neuropeptides B/W receptor 1 [K05268]
  PRLH (115852982): prolactin-releasing peptide [K05269]
  LEP (115851591): leptin [K05424]
  115845417: growth hormone [K05438]
  PRL (115866025): prolactin [K05439]
  TSPO (115852696): translocator protein [K05770]
  TSPO2 (115860858): translocator protein [K05770]
  NR3C1 (115844215): glucocorticoid receptor [K05771]
  DRD5 (115857355): dopamine receptor D5 [K05840]
  THRB (115863446): thyroid hormone receptor beta [K08362]
  KISS1R (115846629): KISS1 receptor [K08374]
  NPFFR2 (115864414): neuropeptide FF receptor 2 [K08375]
  NPBWR2 (115844443): neuropeptides B/W receptor 2 [K08377]
  132596375: neuropeptides B/W receptor 2 [K08377]
  P2RY8 (115842363): P2Y purinoceptor 8 [K08386]
  115865176: P2Y purinoceptor 11 [K08387]
  P2RY13 (115861975): P2Y purinoceptor 13 [K08388]
  RXFP3 (115845604): relaxin family peptide receptor 3 [K08397]
  LHB (115862182): lutropin subunit beta [K08521]
  CGA (115854713): glycoprotein hormones alpha chain [K08522]
  AGT (115843524): angiotensinogen [K09821]
  PDYN (115839397): proenkephalin B (prodynorphin) [K15840]
  EDN1 (115866145): endothelin-1 [K16366]
  PGRMC1 (115848956): (RefSeq) membrane-associated progesterone receptor component 1 [K17278]
  PGRMC2 (115857120): (RefSeq) membrane-associated progesterone receptor component 2 [K17278]
  115863937: relaxin 1/2 [K21998]
  INSL5 (115858371): insulin-like 5 [K22001]
  KISS1 (132593253): metastasis-suppressor KiSS-1 [K23140]
  UCN (115854210): urocortin [K23142]
  PTH2 (115862164): tuberoinfundibular peptide of 39 residues [K23143]
  APELA (115858114): apelin receptor early endogenous ligand [K25355]
  LYPD6 (115851066): Ly-6/uPAR domain-containing protein 6 [K25367]
  LYNX1 (115863289): Ly-6/neurotoxin-like protein 1 [K25369]
  GPHA2 (115840570): glycoprotein hormone alpha-2 [K25483]
  GPHB5 (115852040): glycoprotein hormone beta-5 [K25484]
  NMS (115843185): neuromedin S [K25690]
  NPVF (115853745): pro-FMRFamide-related neuropeptide VF [K25692]
  SPX (115844347): spexin [K25694]

The pathway described above: Neuroactive ligand-receptor interaction - Globicephala melas (long-finned pilot whale)
KEGG pathway gmf04080
Class: Environmental Information Processing > Signaling molecules and interaction
